A KEGG organism pathway
Organism: Janibacter sp. YB324 (Prokaryotes > Bacteria > Actinomycetota > Janibacter)
Derived from the reference map by orthology, which does not show that the pathway is active here.
Only part of this genome's gene assignments is listed here.

Genes:
* H7A72_04185: undecaprenyl/decaprenyl-phosphate alpha-N-acetylglucosaminyl 1-phosphate transferase [K02851; EC 2.7.8.33, 2.7.8.35]

The pathway described above: O-Antigen repeat unit biosynthesis - Janibacter sp. YB324
KEGG pathway jay00542
Class: Metabolism > Glycan biosynthesis and metabolism

O-antigen is a repetitive glycan polymer synthesized as the most variable part in the lipopolysaccharide (LPS) biosynthesis (map00541). Structural diversity of O-antigen repeat units results from genetic diversity as summarized here for completely sequenced Escherichia coli genomes, many of which are for pathogenic strains.
